Organism: Brassica napus
Source: MapMan bin assignment (PLAZA 5.0)

Genes assigned to this bin (4):
A06p08280, A08p33270, C05p09830, C08p14920

MapMan bin: Carbohydrate metabolism > starch metabolism > biosynthesis > starch synthase activities > starch synthase (SSIII)
Identifier: 3.2.2.4.3
Parent bin: Carbohydrate metabolism > starch metabolism > biosynthesis > starch synthase activities
